PpGpp biosynthesis in Tsukamurella tyrosinosolvens

Class: Purine metabolism. Proteins placed by automatic annotation (unreviewed entries).

Sub-pathway: ppGpp from GTP
Step 1 of 2: GTP diphosphokinase (EC 2.7.6.5). Genes: SAMN04489793_2377 (A0A1H4ST08)
  GTP + ATP = guanosine 3'-diphosphate 5'-triphosphate + AMP [RHEA:22088]
